Bacteriochlorophyll biosynthesis (light-independent) in Rhodospirillum centenum SW

Class: Porphyrin-containing compound metabolism. Proteins placed by automatic annotation (unreviewed entries).

Member: ferredoxin:protochlorophyllide reductase (ATP-dependent) (EC 1.3.7.7). Genes: bchB (RC1_2114, B6ITW7), bchN (RC1_2115, B6ITW8)
  chlorophyllide a + oxidized 2[4Fe-4S]-[ferredoxin] + 2 ADP + 2 phosphate = protochlorophyllide a + reduced 2[4Fe-4S]-[ferredoxin] + 2 ATP + 2 H2O [RHEA:28202]
Member: magnesium-protoporphyrin IX monomethyl ester (oxidative) cyclase (EC 1.14.13.81). Genes: acsF (RC1_2105, B6ITV8)
  Mg-protoporphyrin IX 13-monomethyl ester + 3 NADPH + 3 O2 + 2 H(+) = 3,8-divinyl protochlorophyllide a + 3 NADP(+) + 5 H2O [RHEA:33235]
